Nitrate reduction (assimilation) in Pedobacter rhizosphaerae

Class: Nitrogen metabolism. Proteins placed by automatic annotation (unreviewed entries).

Other members. Genes: SAMN04488023_10634 (A0A1H9MLK8)
